Organism: Capsaspora owczarzaki ATCC 30864. Proteins placed by automatic annotation (unreviewed entries).

Sub-pathway: D-glyceraldehyde 3-phosphate and acetaldehyde from 2-deoxy-alpha-D-ribose 1-phosphate
Step 2 of 2: deoxyribose-phosphate aldolase (EC 4.1.2.4). Genes: CAOG_003672 (A0A0D2VQ87)
  2-deoxy-D-ribose 5-phosphate = D-glyceraldehyde 3-phosphate + acetaldehyde [RHEA:12821]

Pathway: 2-deoxy-D-ribose 1-phosphate degradation (carbohydrate degradation) in Capsaspora owczarzaki ATCC 30864.
